L-proline degradation into L-glutamate in Natronorubrum tibetense GA33

Class: Amino-acid degradation. Proteins placed by automatic annotation (unreviewed entries).

Sub-pathway: L-glutamate from L-proline
Step 1 of 2: proline dehydrogenase (EC 1.5.5.2). Genes: C496_12649 (L9VUT5), C496_10186 (L9VXU1)
  L-proline + a quinone = (S)-1-pyrroline-5-carboxylate + a quinol + H(+) [RHEA:23784]
